# Carbon fixation pathways in prokaryotes - Candidatus Bodocaedibacter vickermanii
KEGG pathway pbal00720
Organism: Candidatus Bodocaedibacter vickermanii (Prokaryotes > Bacteria > Alphaproteobacteria > Bodocaedibacter)
Derived from the reference map by orthology, which does not show that the pathway is active here.
Only part of this genome's gene assignments is listed here.
Class: Metabolism > Energy metabolism

Carbon fixation is an important pathway for autotrophs living in various environments. Plants and cyanobacteria fix CO2 as organic compounds using solar energy mainly by the reductive pentose phosphate cycle (also called Calvin cycle, Calvin-Benson cycle, or Calvin-Benson-Bassham cycle). There are, at least, five additional carbon fixation pathways known to exist in autotrophic bacteria and archaea, which differ in reducing compounds, energy source, and oxygen sensitivity of enzymes. (i) The reductive citric acid cycle (Arnon-Buchanan cycle) is found in microaerophiles and anaerobes, such as green sulfur bacteria. In one complete turn of this cycle, four molecules of CO2 are fixed by the enzymes that are sensitive to oxygen, resulting in the production of one molecule of oxaloacetate, which is itself an intermediate of the cycle. (ii) The reductive acetyl-CoA pathway (Wood-Ljungdahl pathway) is found in strictly anaerobic bacteria and archaea (Proteobacteria, Planctomycetes, Spirochaetes, and Euryarchaeota), some of which are methane-forming. A bifunctional enzyme, carbon monoxide dehydrogenase/acetyl-CoA synthase, catalyzes the reactions from CO2 to CO and from CO2 to a methyl group, and then to generate acetyl-CoA. (iii) The 3-hydroxypropionate bicycle is found in some green non-sulphur bacteria of the family Chloroflexaceae. In one complete turn of this bicycle, three molecules of bicarbonate are converted into one molecule of pyruvate. In addition, this bicycle provides the secondary benefit of useful intermediates for biosynthesis: acetyl-CoA, glyoxylate, and succinyl-CoA. (iv) The hydroxypropionate-hydroxybutyrate cycle is found in aerobic Crenarchaeota, Acidianus, Metallosphaera, and Sulfolobales. Some of the intermediates and the carboxylation reactions are the same as in the 3-hydroxypropionate bicycle. One complete turn of this cycle generates two molecules of acetyl-CoA, one of which is reutilized in the the cycle and the other is removed for cell material biosynthesis. (v) The dicarboxylate-hydroxybutyrate cycle was named after its intermediates: succinate (a kind of dicarboxylate) and hydroxybutyrate. This cycle has been found only in Ignicoccus hospitals, a strictly anaerobic hyperthermophilic archaea. Recent genome study suggests that this cycle may exist in Desulfurococcales (to which Ignicoccus belongs) and Thermoproteales (a taxon close to the origin of archaea). The first half of the cycle, from acetyl-CoA to succinate-CoA, corresponds to the reductive citric acid cycle and the latter half of the cycle, from succinate-CoA to two molecules of acetyl-CoA, corresponds to the hydroxypropionate-hydroxybutyrate cycle.

Reactions:
Acetyl-CoA => Malonyl-CoA. ATP + Acetyl-CoA + HCO3- <=> ADP + Orthophosphate + Malonyl-CoA (R00742, EC 6.4.1.2). Catalysed by acetyl-CoA carboxylase, biotin carboxylase subunit: accC (CPBP_00632); acetyl-CoA carboxylase carboxyl transferase subunit beta: accD (CPBP_01188); acetyl-CoA carboxylase biotin carboxyl carrier protein: accB (CPBP_00633).
Succinate <=> Fumarate. Quinone + Succinate <=> Hydroquinone + Fumarate (R02164, EC 1.3.5.1). Catalysed by succinate dehydrogenase flavoprotein subunit: sdhA (CPBP_00847); succinate dehydrogenase iron-sulfur subunit: sdhB (CPBP_00846); succinate dehydrogenase cytochrome b subunit: CPBP_00849.
Fumarate <=> (S)-Malate. (S)-Malate <=> Fumarate + H2O (R01082, EC 4.2.1.2). Catalysed by fumarate hydratase, class II: fumC (CPBP_00957).
Acetoacetyl-CoA => Acetyl-CoA. 2 Acetyl-CoA <=> CoA + Acetoacetyl-CoA (R00238, EC 2.3.1.9). Catalysed by acetyl-CoA C-acetyltransferase: thlA (CPBP_00279).
Oxaloacetate => (S)-Malate. (S)-Malate + NAD+ <=> Oxaloacetate + NADH + H+ (R00342, EC 1.1.1.37). Catalysed by malate dehydrogenase: mdh (CPBP_00789).
Succinate => Succinyl-CoA. ATP + Succinate + CoA <=> ADP + Orthophosphate + Succinyl-CoA (R00405, EC 6.2.1.5). Catalysed by succinyl-CoA synthetase alpha subunit: sucD (CPBP_00791); succinyl-CoA synthetase beta subunit: sucC (CPBP_00790).
2-Oxoglutarate => Isocitrate. Isocitrate + NADP+ <=> 2-Oxoglutarate + CO2 + NADPH + H+ (R00267, EC 1.1.1.42). Catalysed by isocitrate dehydrogenase: icd (CPBP_00256).
Isocitrate => cis-Aconitate. Isocitrate <=> cis-Aconitate + H2O (R01900, EC 4.2.1.3). Catalysed by aconitate hydratase A / 2-methylisocitrate dehydratase: acnA (CPBP_00363).
cis-Aconitate => Citrate. Citrate <=> cis-Aconitate + H2O (R01325, EC 4.2.1.3). Catalysed by aconitate hydratase A / 2-methylisocitrate dehydratase: acnA.
10-Formyltetrahydrofolate => 5,10-Methenyltetrahydrofolate. 5,10-Methenyltetrahydrofolate + H2O <=> 10-Formyltetrahydrofolate + H+ (R01655, EC 3.5.4.9). Catalysed by methylenetetrahydrofolate dehydrogenase (NADP+) / methenyltetrahydrofolate cyclohydrolase: folD (CPBP_00195).
5,10-Methenyltetrahydrofolate => 5,10-Methylenetetrahydrofolate. 5,10-Methylenetetrahydrofolate + NADP+ <=> 5,10-Methenyltetrahydrofolate + NADPH (R01220, EC 1.5.1.5). Catalysed by methylenetetrahydrofolate dehydrogenase (NADP+) / methenyltetrahydrofolate cyclohydrolase: folD.
